Organism: Thetidibacter halocola. Proteins placed by automatic annotation (unreviewed entries).

Member: glycerol-3-phosphate dehydrogenase [NAD(P)(+)] (EC 1.1.1.94); glycerol-3-phosphate dehydrogenase (NAD(+)) (EC 1.1.1.8). Genes: gpsA (KB874_06475, A0A8J7WET8)
  sn-glycerol 3-phosphate + NAD(+) = dihydroxyacetone phosphate + NADH + H(+) [RHEA:11092]
  sn-glycerol 3-phosphate + NADP(+) = dihydroxyacetone phosphate + NADPH + H(+) [RHEA:11096]

Pathway: glycerophospholipid metabolism (membrane lipid metabolism) in Thetidibacter halocola.
